pyrimidine deoxyribonucleotides de novo biosynthesis I

Organism: Escherichia coli Nissle 1917
Source: ECOL316435-WGSCyc 22.0 (computationally predicted pathway/genome database)

Identifier: PWY-7184
Pathway class: Pyrimidine Deoxyribonucleotides De Novo Biosynthesis; Metabolic Clusters
Part of: superpathway of pyrimidine deoxyribonucleotides de novo biosynthesis (E. coli); superpathway of pyrimidine deoxyribonucleotides de novo biosynthesis
Linked pathways: dTMP -> pyrimidine deoxyribonucleosides salvage; dUMP -> pyrimidine deoxyribonucleosides salvage; CTP -> superpathway of pyrimidine ribonucleotides de novo biosynthesis; UDP -> superpathway of pyrimidine ribonucleotides de novo biosynthesis
Evidence: computational

Reaction steps:
1. UDP + a reduced thioredoxin => dUDP + an oxidized thioredoxin + H2O (EC 1.17.4.1; UDPREDUCT-RXN)
   no enzyme is linked to this step in the database
2. dUDP + ATP => dUTP + ADP (EC 2.7.4.6; DUDPKIN-RXN)
   no enzyme is linked to this step in the database
3. dUTP + H2O => H+ + dUMP + diphosphate (EC 3.6.1.19, 3.6.1.23; DUTP-PYROP-RXN)
   enzyme: Deoxyuridine 5'-triphosphate nucleotidohydrolase, encoded by GNBM-2231
4. 5,10-methylenetetrahydrofolate + dUMP => dTMP + 7,8-dihydrofolate (EC 2.1.1.45; THYMIDYLATESYN-RXN)
   enzyme: Thymidylate synthase, encoded by GNBM-2917
5. ATP + dTMP => ADP + dTDP (EC 2.7.4.12, 2.7.4.13, 2.7.4.9; DTMPKI-RXN)
   enzyme: Thymidylate kinase, encoded by GNBM-3901
6. dTDP + ATP => dTTP + ADP (EC 2.7.4.6; DTDPKIN-RXN)
   no enzyme is linked to this step in the database
7. H2O + CTP => H+ + phosphate + CDP (EC 3.6.1.15; RXN-12195)
   enzyme: Nucleoside 5-triphosphatase RdgB (dHAPTP,dITP,XTP-specific), encoded by GNBM-3030
8. CDP + a reduced thioredoxin => dCDP + an oxidized thioredoxin + H2O (EC 1.17.4.1; CDPREDUCT-RXN)
   no enzyme is linked to this step in the database
9. dCDP + ATP => dCTP + ADP (EC 2.7.4.6; DCDPKIN-RXN)
   enzyme: Nucleoside diphosphate kinase, encoded by GNBM-492

Genes (6): GNBM-2231, GNBM-2917, GNBM-3901, GNBM-3030, GNBM-492, GNBM-4595
